Organism: Beta vulgaris
Source: MapMan bin assignment (PLAZA 5.0)

Genes assigned to this bin (1):
- EL10Ac4g07703

MapMan bin: Amino acid metabolism > biosynthesis > pyruvate family > pyruvate-derived amino acids > dihydroxy-acid dehydratase
Identifier: 4.1.3.2.3
Parent bin: Amino acid metabolism > biosynthesis > pyruvate family > pyruvate-derived amino acids
